CoA synthesis in Paraburkholderia fungorum
Subsystem of Paraburkholderia_fungorum_MAG_07_testmultiplegenomes (TheMEMOLab/SalmonMicrobialGenomeAtlas_SMGA), a genome-scale metabolic model of Paraburkholderia fungorum. It holds 11 reactions and 12 genes.

1. acyl-carrier protein synthase, EC 2.7.8.7
   apoprotein + CoA => acyl carrier protein + H+ + adenosine 3,5-bismonophosphate(4-)  (cytosol)
   Genes: Paraburkholderia_fungorum_MAG_07__testmultiplegenomes.RAST.CDS.6691

2. 3-methyl-2-oxobutanoate hydroxymethyltransferase, EC 2.1.2.11
   3-methyl-2-oxobutanoate + H2O + 5,10-Methylenetetrahydrofolate => 2-Dehydropantoate + 5,6,7,8-Tetrahydrofolate  (cytosol)
   Genes: Paraburkholderia_fungorum_MAG_07__testmultiplegenomes.RAST.CDS.5926

3. 2 dehydropantoate 2 reductase
   2-Dehydropantoate + H+ + NADPH <=> NADP+ + (R)-Pantoate  (cytosol)
   Genes: Paraburkholderia_fungorum_MAG_07__testmultiplegenomes.RAST.CDS.8484 or Paraburkholderia_fungorum_MAG_07__testmultiplegenomes.RAST.CDS.738 or Paraburkholderia_fungorum_MAG_07__testmultiplegenomes.RAST.CDS.2569 or Paraburkholderia_fungorum_MAG_07__testmultiplegenomes.RAST.CDS.993 or Paraburkholderia_fungorum_MAG_07__testmultiplegenomes.RAST.CDS.6947

4. pantothenate synthase, EC 6.3.2.1
   beta-alanine + ATP + (R)-Pantoate => AMP + H+ + (R)-Pantothenate + Diphosphate  (cytosol)
   Genes: Paraburkholderia_fungorum_MAG_07__testmultiplegenomes.RAST.CDS.8885

5. Pantothenate Kinase, EC 2.7.1.33
   ATP + (R)-Pantothenate => D-4-Phosphopantothenate + ADP + H+  (cytosol)
   Genes: Paraburkholderia_fungorum_MAG_07__testmultiplegenomes.RAST.CDS.5856

6. Phosphopantothenate-Cysteine Ligase, EC 6.3.2, 6.3.2.5
   D-4-Phosphopantothenate + ATP + L-cysteine => N-((R)-4-Phosphopantothenoyl)-L-cysteine + AMP + H+ + Diphosphate  (cytosol)
   Genes: Paraburkholderia_fungorum_MAG_07__testmultiplegenomes.RAST.CDS.7037

7. Phosphopantothenoylcysteine Decarboxylase, EC 4.1.1.36
   N-((R)-4-Phosphopantothenoyl)-L-cysteine + H+ => CO2 + Pantetheine 4-phosphate  (cytosol)
   Genes: Paraburkholderia_fungorum_MAG_07__testmultiplegenomes.RAST.CDS.7037

8. Phosphopantetheine Adenylyltransferase (Ec 2.7.7.3)
   ATP + H+ + Pantetheine 4-phosphate => Dephospho-CoA + Diphosphate  (cytosol)
   Genes: Paraburkholderia_fungorum_MAG_07__testmultiplegenomes.RAST.CDS.5764

9. Dephospho Coenzyme A Kinase, EC 2.7.1.24
   ATP + Dephospho-CoA => ADP + CoA + H+  (cytosol)
   Genes: Paraburkholderia_fungorum_MAG_07__testmultiplegenomes.RAST.CDS.6240

10. ATP:Pantothenate 4-Phosphotransferase
   ATP + pantetheine <=> ADP + H+ + Pantetheine 4-phosphate  (cytosol)
   Genes: Paraburkholderia_fungorum_MAG_07__testmultiplegenomes.RAST.CDS.5856

11. (R)-4-Phosphopantothenate:L-Cysteine Ligase Ec:6.3.2.5
   D-4-Phosphopantothenate + CTP + L-cysteine => N-((R)-4-Phosphopantothenoyl)-L-cysteine + CMP + H+ + Diphosphate  (cytosol)
   Genes: Paraburkholderia_fungorum_MAG_07__testmultiplegenomes.RAST.CDS.7037